Triacylglycerol biosynthesis in Parafrankia soli

Class: Glycerolipid metabolism. Proteins placed by automatic annotation (unreviewed entries).

Other members. Genes: BBK14_27660 (A0A1S1PKJ2), BBK14_00070 (A0A1S1RN49)
